A KEGG organism pathway
Organism: Methanocaldococcus jannaschii (Prokaryotes > Archaea > Methanobacteriota > Methanocaldococcus)
Projected from a reference pathway through KEGG orthologs, so not all of it need apply to this organism.

[Reaction sequence 1]
1. Pyruvate => (R)-2-Methylmalate. Acetyl-CoA + Pyruvate + H2O <=> (R)-2-Methylmalate + CoA (R07399, EC 2.3.3.21). Catalysed by (R)-citramalate synthase: MJ_1392.
2. (R)-2-Methylmalate <=> 2-Methylmaleate. (R)-2-Methylmalate <=> 2-Methylmaleate + H2O (R03896, EC 4.2.1.35). Catalysed by 3-isopropylmalate/(R)-2-methylmalate dehydratase large subunit: MJ_0499; 3-isopropylmalate/(R)-2-methylmalate dehydratase small subunit: MJ_1277.
3. 2-Methylmaleate <=> D-erythro-3-Methylmalate. 2-Methylmaleate + H2O <=> D-erythro-3-Methylmalate (R03898, EC 4.2.1.35). Catalysed by 3-isopropylmalate/(R)-2-methylmalate dehydratase large subunit: MJ_0499; 3-isopropylmalate/(R)-2-methylmalate dehydratase small subunit: MJ_1277.
4. D-erythro-3-Methylmalate <=> 2-Oxobutanoate. 2-Oxobutanoate + CO2 + NADH + H+ <=> D-erythro-3-Methylmalate + NAD+ (R00994, EC 1.1.1.85). Catalysed by 3-isopropylmalate dehydrogenase: MJ_0720.

[Further reactions]
- Pyruvate => (S)-2-Acetolactate. (S)-2-Acetolactate + CO2 <=> 2 Pyruvate (R00226, EC 2.2.1.6). Catalysed by acetolactate synthase I/II/III large subunit: MJ_0277, MJ_0663; acetolactate synthase I/III small subunit: MJ_0161.
- Itaconate <=> Itaconyl-CoA. ATP + Itaconate + CoA <=> ADP + Orthophosphate + Itaconyl-CoA (R02404, EC 6.2.1.5). Catalysed by succinyl-CoA synthetase alpha subunit: MJ_1246; succinyl-CoA synthetase beta subunit: MJ_0210.

Name of this pathway: C5-Branched dibasic acid metabolism - Methanocaldococcus jannaschii
KEGG pathway mja00660
Class: Metabolism > Carbohydrate metabolism

[Modules complete in this genome]
- Isoleucine biosynthesis, pyruvate => 2-oxobutanoate (M00535)
